A KEGG organism pathway
Organism: Allobosea sp. Tri-49 (Prokaryotes > Bacteria > Alphaproteobacteria > Allobosea)
The steps and any description are KEGG's general ones. This genome's genes are matched to them by orthology.

Reactions
  Propenoyl-CoA <=> 3-Hydroxypropionyl-CoA. 3-Hydroxypropionyl-CoA <=> Propenoyl-CoA + H2O (R03045, EC 4.2.1.17). Catalysed by enoyl-CoA hydratase: BLM15_20820; 3-hydroxyacyl-CoA dehydrogenase / enoyl-CoA hydratase / 3-hydroxybutyryl-CoA epimerase: BLM15_15155.
  3-Oxopropanoate => Acetyl-CoA. 3-Oxopropanoate + CoA + NAD+ <=> Acetyl-CoA + CO2 + NADH + H+ (R00705, EC 1.2.1.18, 1.2.1.27). Catalysed by malonate-semialdehyde dehydrogenase (acetylating) / methylmalonate-semialdehyde dehydrogenase: BLM15_15940.
  3-Oxopropanoate => Acetyl-CoA. 3-Oxopropanoate + CoA + NADP+ <=> Acetyl-CoA + CO2 + NADPH + H+ (R00706, EC 1.2.1.18). Catalysed by malonate-semialdehyde dehydrogenase (acetylating) / methylmalonate-semialdehyde dehydrogenase: BLM15_15940.
  3-Oxopropanoate <=> beta-Alanine. L-Alanine + 3-Oxopropanoate <=> Pyruvate + beta-Alanine (R00907, EC 2.6.1.18). Catalysed by beta-alanine--pyruvate transaminase: BLM15_15140, BLM15_22990.
  beta-Alanine <=> 3-Oxopropanoate. beta-Alanine + 2-Oxoglutarate <=> 3-Oxopropanoate + L-Glutamate (R00908, EC 2.6.1.19). Catalysed by 4-aminobutyrate aminotransferase / (S)-3-amino-2-methylpropionate transaminase / 5-aminovalerate transaminase: BLM15_26480.
  beta-Alanine => Pantothenate. ATP + (R)-Pantoate + beta-Alanine <=> AMP + Diphosphate + Pantothenate (R02473, EC 6.3.2.1). Catalysed by pantoate--beta-alanine ligase: BLM15_04165.
  Malonyl-CoA => Acetyl-CoA. Malonyl-CoA <=> Acetyl-CoA + CO2 (R00233, EC 4.1.1.9). Catalysed by malonyl-CoA decarboxylase: BLM15_12970.
  5,6-Dihydrouracil <=> 3-Ureidopropionate. 5,6-Dihydrouracil + H2O <=> 3-Ureidopropionate (R02269, EC 3.5.2.2). Catalysed by dihydropyrimidinase: BLM15_04890.
  3-Ureidopropionate <=> beta-Alanine. 3-Ureidopropionate + H2O <=> beta-Alanine + CO2 + Ammonia (R00905, EC 3.5.1.6). Catalysed by beta-ureidopropionase / N-carbamoyl-L-amino-acid hydrolase: BLM15_04900, BLM15_13085, BLM15_19810, BLM15_25865.
  3-Aminopropanal => beta-Alanine. 3-Aminopropanal + NAD+ + H2O <=> beta-Alanine + NADH + H+ (R00904, EC 1.2.1.3). Catalysed by aldehyde dehydrogenase (NAD+): BLM15_09405, BLM15_11325, BLM15_13615, BLM15_16950.
  4-Aminobutyraldehyde => 4-Aminobutanoate. 4-Aminobutyraldehyde + NAD+ + H2O <=> 4-Aminobutanoate + NADH + H+ (R02549, EC 1.2.1.3). Catalysed by aldehyde dehydrogenase (NAD+): BLM15_09405, BLM15_11325, BLM15_13615, BLM15_16950.

Name of this pathway: beta-Alanine metabolism - Allobosea sp. Tri-49
KEGG pathway boi00410
Class: Metabolism > Metabolism of other amino acids
